L-phenylalanine biosynthesis in Shimia abyssi

Class: Amino-acid biosynthesis. Proteins placed by automatic annotation (unreviewed entries).

Sub-pathway: phenylpyruvate from prephenate
Step 1 of 1: prephenate dehydratase (EC 4.2.1.51). Genes: CLV88_101687 (A0A2P8FKK9)
  prephenate + H(+) = 3-phenylpyruvate + CO2 + H2O [RHEA:21648]
